Pathway: RNA polymerase - Puccinia graminis
KEGG pathway pgr03020
Organism: Puccinia graminis (Eukaryotes > Fungi > Basidiomycetes > Pucciniomycetes)
The steps and any description are KEGG's general ones. This genome's genes are matched to them by orthology.
Class: Genetic Information Processing > Transcription

[Genes]
- PGTG_03411: DNA-directed RNA polymerase II subunit RPB2 [K03010; EC 2.7.7.6]
- PGTG_15953: DNA-directed RNA polymerase II subunit A [K03006; EC 2.7.7.6]
- PGTG_00006: hypothetical protein [K03011]
- PGTG_00505: DNA-directed RNA polymerase II subunit D [K03012]
- PGTG_17668: DNA-directed RNA polymerase II subunit rpb7 [K03015]
- PGTG_00596: DNA-directed RNA polymerase II subunit I [K03017]
- PGTG_07203: DNA-directed RNA polymerase III subunit RPC2 [K03021; EC 2.7.7.6]
- PGTG_01084: DNA-directed RNA polymerase III subunit C1 [K03018; EC 2.7.7.6]
- PGTG_08724: DNA-directed RNA polymerase III subunit C19 [K03020]
- PGTG_07426: DNA-directed RNA Polymerase III subunit C5 [K03027]
- PGTG_06560: hypothetical protein [K03023]
- PGTG_03443: hypothetical protein [K03025]
- PGTG_18396: hypothetical protein [K03022]
- PGTG_11170: DNA-directed RNA polymerase I subunit A2 [K03002; EC 2.7.7.6]
- PGTG_06293: DNA-directed RNA polymerase I subunit A1 [K02999; EC 2.7.7.6]
- PGTG_06605: hypothetical protein [K03000]
- PGTG_00330: hypothetical protein [K03004]
- PGTG_14577: hypothetical protein [K03005]
- PGTG_06512: DNA-directed RNA polymerase II subunit E [K03013]
- PGTG_05055: DNA-directed RNA Polymerase II subunit F [K03014]
- PGTG_07968: DNA-directed RNA polymerase II subunit H [K03016]
- PGTG_01293: DNA-directed RNA Polymerase II subunit K [K03009]
- PGTG_22023: DNA-directed RNA polymerase I, II, and III subunit RPABC5 [K03007]
